Clusters of the STRING functional association network
Organism: Cavia porcellus

Galactose catabolism: GALM, GALK1, Il11ra, GALE, GALT, GALK2
Mixed, incl. Hexokinase, and Glucose-6-phosphatase: AKR1B1, SORD, G6PC3, NOSTRIN, HK1, GCKR, HK2, HK3, G6PC, LOC100725498, ENSCPOP00000022694, CBR3, HKDC1, Dcxr, GCK, G6PC2, LOC100713070, LOC100723118
Hexokinase, and Glucose-6-phosphatase: G6PC3, NOSTRIN, HK1, GCKR, HK2, HK3, G6PC, LOC100725498, ENSCPOP00000022694, HKDC1, GCK, G6PC2
Hexokinase: G6PC3, HK1, HK2, HK3, HKDC1
Fructose biosynthesis, and L-xylulose reductase (NADP+) activity: AKR1B1, SORD, CBR3, Dcxr, LOC100713070, LOC100723118
UDP-N-acetylglucosamine biosynthetic process, and Polyamine acetylation: GNPDA2, M1AP, NAGK, GFPT2, SAT2, GNPDA1, GFPT1, GNPNAT1, SAT1, Amdhd2, METTL11B
UDP-N-acetylglucosamine biosynthetic process: GNPDA2, GFPT2, GNPDA1, GFPT1, Amdhd2
Mixed, incl. Oxo-acid-lyase activity, and Lysophospholipid transport: UBASH3B, HOGA1, NPL, DHDH, MFSD2A, MIOX, ENOSF1, H0W7H3_CAVPO, UBASH3A, AKR1E2, C10orf62
Mixed, incl. Lysophospholipid transport, and Histidine phosphatase superfamily (branch 1): UBASH3B, DHDH, MFSD2A, MIOX, UBASH3A, AKR1E2
DapA-like, and Enolase-like, N-terminal: HOGA1, NPL, ENOSF1, H0W7H3_CAVPO, C10orf62
Glutathione transferase activity, and Glutathione peroxidase: TBXAS1, GSTO1, PTGS2, ALDH3B2, Gpx5, GSR, GPX3, PTGS1, GSTM1, GSTO2, LOC100728571, MGST3, CYP1A1, HPGDS, GSTP1, PRXL2B, GSTT4, GSTK1, MGST2, GSTA1_CAVPO, LOC100717041, EPHX1, GSTM3, CYP2E1, PTGES, LOC100717315, GPX2, Ptgds, CYP2F1, ENSCPOP00000026517, LOC100715394, PTGES2, LOC100717598, CYP1B1, PTGIS, TXNDC12, Gpx4, GPX7, Gstm2, GSTA4, GPX8, MGST1, PRDX6
Glutathione transferase activity, and Glutathione peroxidase: GSTO1, ALDH3B2, Gpx5, GSR, GPX3, GSTM1, GSTO2, MGST3, CYP1A1, GSTP1, GSTT4, GSTK1, MGST2, GSTA1_CAVPO, LOC100717041, EPHX1, GSTM3, CYP2E1, LOC100717315, GPX2, ENSCPOP00000026517, LOC100715394, LOC100717598, CYP1B1, TXNDC12, Gpx4, GPX7, Gstm2, GSTA4, GPX8, MGST1, PRDX6
Type II transforming growth factor beta receptor binding, and TB domain: LTBP2, TGFB1, LTBP1, TGFBR3, TGFB2, TGFBR1, LTBP4, TGFBR2, TGFB3, LTBP3
Glutathione peroxidase activity, and Nitrobenzene metabolic process: Gpx5, GSR, GPX3, GSTM1, GSTO2, MGST3, GSTT4, GSTK1, MGST2, LOC100717041, GSTM3, GPX2, ENSCPOP00000026517, LOC100715394, TXNDC12, Gpx4, GPX7, Gstm2, GPX8, MGST1, PRDX6
Glutathione peroxidase activity, and Nitrobenzene metabolic process: GSR, GSTM1, MGST3, GSTT4, GSTK1, MGST2, LOC100717041, GSTM3, GPX2, ENSCPOP00000026517, TXNDC12, Gpx4, GPX7, GPX8, MGST1, PRDX6
Glutathione peroxidase, and Nitrobenzene metabolic process: GSR, GSTM1, GSTK1, GSTM3, GPX2, ENSCPOP00000026517, Gpx4, GPX7, GPX8, PRDX6
Glutathione peroxidase, and Glutathione-disulfide reductase (NADPH) activity: GSR, GSTM3, ENSCPOP00000026517, GPX7, PRDX6
Positive regulation of epithelial to mesenchymal transition involved in endocardial cushion formation, and Detection of hypoxia: TGFBR3, TGFB2, TGFBR1, TGFBR2, TGFB3
Membrane-associated, eicosanoid/glutathione metabolism (MAPEG) protein, and Protein-disulfide reductase (glutathione) activity: MGST3, GSTT4, MGST2, TXNDC12, MGST1
Glutathione S-transferase, C-terminal, and Lipid hydroxylation: GSTO1, ALDH3B2, CYP1A1, GSTP1, GSTA1_CAVPO, EPHX1, CYP2E1, LOC100717315, LOC100717598, CYP1B1, GSTA4
Glutathione S-transferase Theta, N-terminal, and TRAF2-GSTP1 complex: CYP1A1, GSTP1, EPHX1, LOC100717315, LOC100717598
Prostaglandin-endoperoxide synthase activity, and prostaglandin-E synthase activity: PTGS2, PTGS1, PTGES, PTGES2, PTGIS
Glutathione synthesis and recycling, and Peptidase M1, alanine aminopeptidase/leukotriene A4 hydrolase: ENPEP, LVRN, ANPEP, GGT6, GGT7, GSS, TMEM181, NPEPPS, TRHDE, NLN, GGT5, GCLC, NPEPL1, OPLAH, Ggct, CHAC2, GGACT, ENSCPOP00000024451, Ggt1, RNPEP, AOPEP, CHAC1, LOC106028947
Glutathione synthesis and recycling, and Aminopeptidase N-type: ANPEP, GGT6, GGT7, GSS, NPEPPS, TRHDE, GGT5, GCLC, NPEPL1, OPLAH, Ggct, CHAC2, GGACT, ENSCPOP00000024451, Ggt1, CHAC1, LOC106028947
Glutathione synthesis and recycling: ANPEP, GGT6, GGT7, GSS, GGT5, GCLC, OPLAH, Ggct, CHAC2, ENSCPOP00000024451, Ggt1, CHAC1
Gamma-glutamyltranspeptidase: GGT6, GGT7, GGT5, OPLAH, Ggt1
TB domain: LTBP2, TGFB1, LTBP1, LTBP4, LTBP3
Mixed, incl. Tryptophan catabolism, and FMO oxidises nucleophiles: AADACL3, RBP4, ACMSD, LOC100733122, SLC25A33, TDO2, KYAT3, Aadacl4, KYNU, LOC100735467, EEF2K, TTR, Fmo5, FMO2, FMO1, KMO, ALLC, LOC100735934, LOC100733965, LOC100719474, STRA6, H0VV26_CAVPO, AFMID, LOC100733081, LOC100733688, Kyat1, HAAO, FMO4, IDO1, AADAT, NCEH1, FMO3, IDO2, AADACL2, RBP1
Tryptophan catabolism, and FMO oxidises nucleophiles: AADACL3, ACMSD, LOC100733122, TDO2, KYAT3, Aadacl4, KYNU, LOC100735467, EEF2K, Fmo5, FMO2, FMO1, KMO, LOC100735934, LOC100733965, AFMID, LOC100733688, Kyat1, HAAO, FMO4, IDO1, AADAT, NCEH1, FMO3, IDO2, AADACL2
FMO oxidises nucleophiles, and Nitrogen catabolite activation of transcription: AADACL3, LOC100733122, Aadacl4, Fmo5, FMO2, FMO1, LOC100735934, LOC100733965, FMO4, NCEH1, FMO3
FMO oxidises nucleophiles, and Lipase, GDXG, putative serine active site: AADACL3, Fmo5, FMO2, NCEH1, FMO3
Tryptophan catabolism: ACMSD, TDO2, KYAT3, KYNU, KMO, AFMID, Kyat1, HAAO, IDO1, AADAT, IDO2
L-kynurenine metabolic process: KYAT3, KYNU, KMO, Kyat1, AADAT
Purine metabolism, and Pyrimidine nucleotide transport: SLC25A33, ALLC, LOC100719474, H0VV26_CAVPO, LOC100733081
AMP metabolic process, and 3,5-cyclic-AMP phosphodiesterase activity: NT5E, CALM2, AMPD1, AK5, AK7, DCK, ADK, PDE7A, AMPD2, NT5C3A, PDE1B, ENPP1, NT5C2, NT5C3B, AK6, APRT, AK2, ITPA, ENPP4, NT5C1A, AK4, PDE10A, NT5C, AK1, PDE1C, ENPP3, PDE7B, PDE1A, AMPD3, Nt5c1b
AMP metabolic process, and 3,5-cyclic-AMP phosphodiesterase activity: NT5E, AMPD1, AK5, AK7, DCK, ADK, PDE7A, AMPD2, NT5C3A, PDE1B, ENPP1, NT5C2, NT5C3B, APRT, AK2, NT5C1A, AK4, PDE10A, NT5C, AK1, ENPP3, PDE7B, AMPD3, Nt5c1b
Mixed, incl. Adenylate kinase activity, and IMP salvage: NT5E, AMPD1, AK5, AK7, ADK, AMPD2, NT5C3A, PDE1B, ENPP1, APRT, AK2, AK4, PDE10A, AK1, ENPP3, PDE7B
IMP salvage, and ADP biosynthetic process: AMPD1, ADK, AMPD2, APRT, AK2, AK1
Dwarfin, and Domain of unknown function (DUF3480): SMURF1, SMAD6, SMAD5, SKI, SMAD4, SKIL, Zfyve16, SMAD1, Smad9, SMAD2, SMURF2, SMAD7, LEMD3, SMAD3, ZFYVE9
XMP 5-nucleosidase activity, and dTTP diphosphatase activity: NT5E, NT5C3A, PDE1B, ENPP1, ENPP3
